Arginine and proline metabolism - Arcobacter suis
KEGG pathway asui00330
Organism: Arcobacter suis (Prokaryotes > Bacteria > Campylobacterota > Arcobacter)
Derived from the reference map by orthology, which does not show that the pathway is active here.
Class: Metabolism > Amino acid metabolism

## Proline biosynthesis, glutamate => proline (module M00015, complete in this genome)
1. L-Glutamate => L-Glutamyl 5-phosphate. ATP + L-Glutamate <=> ADP + L-Glutamyl 5-phosphate (R00239, EC 2.7.2.11). Catalysed by glutamate 5-kinase: proB (ASUIS_1840).
2. L-Glutamyl 5-phosphate => L-Glutamate 5-semialdehyde. L-Glutamate 5-semialdehyde + Orthophosphate + NADP+ <=> L-Glutamyl 5-phosphate + NADPH + H+ (R03313, EC 1.2.1.41). Catalysed by glutamate-5-semialdehyde dehydrogenase: proA (ASUIS_2018).
3. L-Glutamate 5-semialdehyde <=> (S)-1-Pyrroline-5-carboxylate. L-Glutamate 5-semialdehyde <=> (S)-1-Pyrroline-5-carboxylate + H2O (R03314). Non-enzymatic.
4. (S)-1-Pyrroline-5-carboxylate <=> L-Proline. L-Proline + NADP+ <=> (S)-1-Pyrroline-5-carboxylate + NADPH + H+ (R01251, EC 1.5.1.2). Catalysed by pyrroline-5-carboxylate reductase: proC (ASUIS_0689).

## Polyamine biosynthesis, arginine => agmatine => putrescine => spermidine (module M00133, partly present)
1. L-Arginine => Agmatine. L-Arginine <=> Agmatine + CO2 (R00566, EC 4.1.1.19). Catalysed by arginine decarboxylase: speA (ASUIS_1587).
2. Agmatine => Putrescine. Agmatine + H2O <=> Putrescine + Urea (R01157, EC 3.5.3.11). Catalysed by agmatinase: speB (ASUIS_1804).
3. New starting compound: S-Adenosyl-L-methionine => S-Adenosylmethioninamine. Reaction R00178. No gene is listed for this step.
4. S-Adenosylmethioninamine + Putrescine => Spermidine. S-Adenosylmethioninamine + Putrescine <=> 5'-Methylthioadenosine + Spermidine (R01920, EC 2.5.1.16). Catalysed by spermidine synthase: speE (ASUIS_0134).

## Further reactions
  (S)-1-Pyrroline-5-carboxylate <=> L-Proline. L-Proline + NAD+ <=> (S)-1-Pyrroline-5-carboxylate + NADH + H+ (R01248, EC 1.5.1.2). Catalysed by pyrroline-5-carboxylate reductase: proC.
  Carboxyspermidine => Spermidine. Carboxyspermidine <=> Spermidine + CO2 (R09081, EC 4.1.1.96). Catalysed by carboxynorspermidine decarboxylase: nspC (ASUIS_1900).
  Agmatine => N1-[(S)-3-amino-3-carboxypropyl]agmatine. N1-[(S)-3-amino-3-carboxypropyl]agmatine + NADP+ + H2O <=> Agmatine + L-Aspartate 4-semialdehyde + NADPH + H+ (R13291, EC 1.5.1.55). Catalysed by carboxyaminopropylagmatine dehydrogenase: ASUIS_1902.
  N1-[(S)-3-amino-3-carboxypropyl]agmatine => N1-(3-Aminopropyl)agmatine. N1-[(S)-3-amino-3-carboxypropyl]agmatine <=> N1-(3-Aminopropyl)agmatine + CO2 (R13284, EC 4.1.1.127). Catalysed by carboxyaminopropylagmatine decarboxylase: nspC.
  L-1-Pyrroline-3-hydroxy-5-carboxylate => Hydroxyproline. Hydroxyproline + NAD+ <=> L-1-Pyrroline-3-hydroxy-5-carboxylate + NADH + H+ (R03291, EC 1.5.1.2). Catalysed by pyrroline-5-carboxylate reductase: proC.
  L-1-Pyrroline-3-hydroxy-5-carboxylate => Hydroxyproline. Hydroxyproline + NADP+ <=> L-1-Pyrroline-3-hydroxy-5-carboxylate + NADPH + H+ (R03293, EC 1.5.1.2). Catalysed by pyrroline-5-carboxylate reductase: proC.
  L-erythro-4-Hydroxyglutamate => (4R)-4-Hydroxy-2-oxoglutarate. L-erythro-4-Hydroxyglutamate + 2-Oxoglutarate <=> (4R)-4-Hydroxy-2-oxoglutarate + L-Glutamate (R05052, EC 2.6.1.1). Catalysed by aspartate aminotransferase: aspB (ASUIS_1661).
  Carboxynorspermidine => Norspermidine. Carboxynorspermidine <=> Norspermidine + CO2 (R09082, EC 4.1.1.96). Catalysed by carboxynorspermidine decarboxylase: nspC.

## Compounds on the reference map, across all species
Peptide; S-Adenosyl-L-methionine; Pyruvate; L-Glutamate; Glyoxylate; L-Arginine; L-Ornithine; Urea; Putrescine; L-Proline; Agmatine; Sarcosine; p-Coumaroyl-CoA; Creatine; Spermidine; 4-Aminobutanoate; Feruloyl-CoA; 5-Aminopentanoate; N-Carbamoylputrescine; L-Aspartate 4-semialdehyde; Nitric oxide; 4-Aminobutyraldehyde; Guanidinoacetate; Spermine; D-Proline; Creatinine; Homocarnosine; 1,3-Diaminopropane; 4-Guanidinobutanoate; N-Carbamoylsarcosine; 5-Amino-2-oxopentanoic acid; S-Adenosylmethioninamine; Hydroxyproline; L-Glutamate 5-semialdehyde; N-Acetyl-L-glutamate 5-semialdehyde; Nopaline; Phosphocreatine; N-Methylhydantoin; 4-Guanidinobutanal; N-Acetylputrescine; 4-Acetamidobutanoate; 4-Guanidinobutanamide; Phosphoguanidinoacetate; L-Glutamyl 5-phosphate; N2-Succinyl-L-arginine; Norspermidine; N2-Succinyl-L-ornithine; 1-Pyrroline-2-carboxylate; 5-Guanidino-2-oxopentanoate; (S)-1-Pyrroline-5-carboxylate; Octopine; L-1-Pyrroline-3-hydroxy-5-carboxylate; trans-3-Hydroxy-L-proline; N-Succinyl-L-glutamate; N-Succinyl-L-glutamate 5-semialdehyde; N(omega)-Hydroxyarginine; N4-Acetylaminobutanal; L-4-Hydroxyglutamate semialdehyde; L-Arginine phosphate; (4R)-4-Hydroxy-2-oxoglutarate; L-erythro-4-Hydroxyglutamate; Feruloylputrescine; gamma-L-Glutamylputrescine; gamma-Glutamyl-gamma-aminobutyraldehyde; 4-(L-gamma-Glutamylamino)butanoate; Carboxyspermidine; Carboxynorspermidine; p-Coumaroylputrescine; cis-3-Hydroxy-L-proline; N1-(3-Aminopropyl)agmatine; N1-[(S)-3-amino-3-carboxypropyl]agmatine

## Modules complete in this genome
  Proline biosynthesis, glutamate => proline (M00015)

## Related pathways
  Citrate cycle (TCA cycle); Arginine biosynthesis; Alanine, aspartate and glutamate metabolism; Glycine, serine and threonine metabolism; Cysteine and methionine metabolism; Lysine degradation; beta-Alanine metabolism; D-Amino acid metabolism; Glutathione metabolism; Glyoxylate and dicarboxylate metabolism; Butanoate metabolism; Pantothenate and CoA biosynthesis
